Organism: Robertmurraya kyonggiensis. Proteins placed by automatic annotation (unreviewed entries).

Sub-pathway: L-homoserine from L-aspartate
Step 1 of 3: aspartate kinase (EC 2.7.2.4). Genes: FA727_16510 (A0A4U1D0X4), FA727_07735 (A0A4V5P1Y8), dapG (FA727_03915, A0A4V5P3Z1)
  L-aspartate + ATP = 4-phospho-L-aspartate + ADP [RHEA:23776]
Step 2 of 3: aspartate-semialdehyde dehydrogenase (EC 1.2.1.11). Genes: asd (FA727_03910, A0A4U1D7Z3)
  L-aspartate 4-semialdehyde + phosphate + NADP(+) = 4-phospho-L-aspartate + NADPH + H(+) [RHEA:24284]
Step 3 of 3: homoserine dehydrogenase (EC 1.1.1.3). Genes: FA727_18685 (A0A4V5P277)
  L-homoserine + NADP(+) = L-aspartate 4-semialdehyde + NADPH + H(+) [RHEA:15761]

Sub-pathway: L-methionine from L-homocysteine (MetH route)
Step 1 of 1: methionine synthase (EC 2.1.1.13). Genes: metH (FA727_07545, A0A4U1DA86)
  (6S)-5-methyl-5,6,7,8-tetrahydrofolate + L-homocysteine = (6S)-5,6,7,8-tetrahydrofolate + L-methionine [RHEA:11172]

Sub-pathway: O-acetyl-L-homoserine from L-homoserine
Step 1 of 1: homoserine O-acetyltransferase (EC 2.3.1.31). Genes: metA (FA727_08835, A0A4U1DAM3)
  L-homoserine + acetyl-CoA = O-acetyl-L-homoserine + CoA [RHEA:13701]

Pathway: L-methionine biosynthesis via de novo pathway (amino-acid biosynthesis) in Robertmurraya kyonggiensis.
